A KEGG organism pathway
Organism: Polaribacter batillariae (Prokaryotes > Bacteria > Bacteroidota > Polaribacter)
Derived from the reference map by orthology, which does not show that the pathway is active here.

[Reactions]
* Sulfate <=> Adenylyl sulfate. ATP + Sulfate <=> Diphosphate + Adenylyl sulfate (R00529, EC 2.7.7.4). Catalysed by sulfate adenylyltransferase subunit 1: JL193_12240; sulfate adenylyltransferase subunit 2: cysD (JL193_12235).
* 3'-Phosphoadenylyl sulfate => Sulfite. Thioredoxin + 3'-Phosphoadenylyl sulfate <=> Thioredoxin disulfide + Sulfite + Adenosine 3',5'-bisphosphate (R02021, EC 1.8.4.8). Catalysed by phosphoadenosine phosphosulfate reductase: JL193_12230.
* Sulfite <=> Hydrogen sulfide. Hydrogen sulfide + 3 NADP+ + 3 H2O <=> Sulfite + 3 NADPH + 3 H+ (R00858, EC 1.8.1.2). Catalysed by sulfite reductase (NADPH) flavoprotein alpha-component: JL193_03640.
* L-Serine => O-Acetyl-L-serine. L-Serine + Acetyl-CoA <=> O-Acetyl-L-serine + CoA (R00586, EC 2.3.1.30). Catalysed by serine O-acetyltransferase: JL193_12270, JL193_16100.
* 3'-Phosphoadenylyl sulfate => Adenylyl sulfate. 3'-Phosphoadenylyl sulfate + H2O <=> Adenylyl sulfate + Orthophosphate (R00508, EC 3.1.3.7). Catalysed by bifunctional oligoribonuclease and PAP phosphatase NrnA: JL193_02605.
* O-Succinyl-L-homoserine + Hydrogen sulfide => Succinate + L-Homocysteine. O-Succinyl-L-homoserine + Hydrogen sulfide <=> L-Homocysteine + Succinate (R01288, EC 2.5.1.-). Catalysed by O-succinylhomoserine sulfhydrylase: JL193_12215.
* Thiosulfate => Sulfite. Thiosulfate + Cyanide ion <=> Sulfite + Thiocyanate (R01931, EC 2.8.1.1). Catalysed by thiosulfate/3-mercaptopyruvate sulfurtransferase: JL193_00820.

The pathway described above: Sulfur metabolism - Polaribacter batillariae
KEGG pathway pbat00920
Class: Metabolism > Energy metabolism
